One subsystem of AGORA2 Propionibacterium avidum ATCC 25577, a genome-scale metabolic model of Propionibacterium avidum ATCC 25577, version 2.01: 14 reactions and 21 genes.
Reactions are grouped by the subsystem they have in other AGORA2 strains.

1. Amide hydrolase
   Amide + H2O <=> R total + Ammonium  (cytoplasm)
   Genes: WP_004808702.1

2. cyclic 2,3-diphosphoglycerate synthase
   2,3-bisphosphonato-D-glycerate(5-) + ATP + H+ <=> ADP + Cyclic 2,3-bisphospho-D-glycerate + phosphate  (cytoplasm)
   Genes: WP_015583259.1 or HMPREF9153_RS06810

3. D-Glyceraldehyde 3-phosphate phosphatase
   L-arginine + Glyceraldehyde 3-phosphate <=> H+ + L-N2-(2-Carboxyethyl)arginine + phosphate  (cytoplasm)
   Genes: WP_015582650.1 or HMPREF9153_RS08370

4. Carboxylic Acid Dissociation, EC 4.2.1.1
   CO2 + H2O <=> H+ + Bicarbonate  (cytoplasm)
   Genes: HMPREF9153_RS09255 or WP_004811507.1 or WP_004811876.1 or WP_004809806.1

5. Peptidylproline Cis-Trans-Isomerase, EC 5.2.1.8
   Peptidylproline-(Omega=0) <=> Peptidylproline-(Omega=180)  (cytoplasm)
   Genes: WP_036980097.1

6. S-Adenosyl-L-Methionine:tRNA Guanine N7-Methyltransferase;, EC 2.1.1.33
   tRNA-Containing-N7-Methylguanine + S-Adenosyl-L-homocysteine + H+ <=> tRNA-Guanine + S-Adenosyl-L-methionine  (cytoplasm)
   Genes: WP_004808629.1

7. S-Adenosyl-L-methionine:tRNA-uridine 3-(3-amino-3-carboxypropyl)transferase
   tRNA-Uridine + S-Adenosyl-L-methionine <=> 5-Methylthioadenosine + 5 H+ + tRNA 3-(3-amino-3-carboxypropyl)-uridine  (cytoplasm)
   Genes: HMPREF9153_RS10570

8. alcohol:NAD+ oxidoreductase
   2-Hydroxymethylnaphthalene + NAD+ <=> 2-Naphthaldehyde + H+ + NADH  (cytoplasm)
   Genes: HMPREF9153_RS02065 or HMPREF9153_RS09100 or WP_036979553.1

9. alcohol:NAD+ oxidoreductase
   1-Hydroxymethylnaphthalene + NAD+ <=> 1-Naphthaldehyde + H+ + NADH  (cytoplasm)
   Genes: WP_036979553.1 or HMPREF9153_RS09100 or HMPREF9153_RS02065

10. NAD+:peptide-diphthamide N-(ADP-D-ribosyl)transferase
   NAD+ + Peptide diphthamide <=> H+ + Nicotinamide + Peptide N-(ADP-D-ribosyl)diphthamide  (cytoplasm)
   Genes: WP_004810973.1 or HMPREF9153_RS07700

11. primary_alcohol:NAD+ oxidoreductase
   Primary alcohol + NAD+ <=> Aldehyde + H+ + NADH  (cytoplasm)
   Genes: WP_036979553.1 or HMPREF9153_RS09100 or HMPREF9153_RS02065

12. [Acetyl-CoA carboxylase] phosphate phosphohydrolase
   [Acetyl-CoA carboxylase] phosphate + H2O <=> [Acetyl-CoA carboxylase] + H+ + phosphate  (cytoplasm)
   Genes: WP_036979661.1 or WP_036902075.1

13. Peroxidase (Multiple Substrates), EC 1.11.1.21, 1.11.1.6, 1.11.1.7
   Hydrogen peroxide + methanol => formaldehyde + 2 H2O  (cytoplasm)
   Genes: HMPREF9153_RS05460 or WP_004810220.1

14. Secondary_alcohol:NAD+ oxidoreductase
   Secondary alcohol + NAD+ <=> H+ + Ketone + NADH  (cytoplasm)
   Genes: HMPREF9153_RS09100 or HMPREF9153_RS02065 or WP_036979553.1

Subsystem: Miscellaneous